pyrimidine deoxyribonucleotide phosphorylation

Organism: Solanum melongena
Source: EggplantCyc enzyme list, placed on PMN pathways by enzyme name (computationally predicted pathway/genome database)

Steps:
1. ATP + dCMP => ADP + dCDP (EC 2.7.4.25, 2.7.4.14, 2.7.4.13; RXN-7913)
   enzyme: dCMP kinase, encoded by SME2.5_00446.1_G00010.1, SME2.5_07288.1_G00002.1
2. ATP + dCDP => ADP + dCTP (EC 2.7.4.6; DCDPKIN-RXN)
   no enzyme is linked to this step in the database
3. ATP + dTMP => ADP + dTDP (EC 2.7.4.12, 2.7.4.13, 2.7.4.9; DTMPKI-RXN)
   enzyme: dTMP kinase, encoded by SME2.5_16820.1_G00003.1, SME2.5_00283.1_G00011.1, SME2.5_04329.1_G00001.1
4. ATP + dTDP => ADP + dTTP (EC 2.7.4.6; DTDPKIN-RXN)
   no enzyme is linked to this step in the database

Genes (5): SME2.5_00446.1_G00010.1, SME2.5_07288.1_G00002.1, SME2.5_16820.1_G00003.1, SME2.5_00283.1_G00011.1, SME2.5_04329.1_G00001.1

Identifier: PWY-7197
Pathway class: Metabolic Clusters; Pyrimidine Nucleotide Salvage
Part of: superpathway of pyrimidine deoxyribonucleoside salvage
Evidence in the reference record: experimental

Summary (from the reference record of this pathway):
General Background Deoxyribonucleotides are synthesised de novo at the diphosphate level through reduction of the 2’-hydroxyl group of the corresponding ribonucleotides (see pyrimidine deoxyribonucleotides de novo biosynthesis I). This reduction is mediated by the key enzyme ribonucleoside-diphosphate reductase. The de novo synthesis of ribonucleotides is very expensive, and organisms have adapted to salvage potential precursors from their environment. Since nucleotides can not be imported into the cell due to the negative charge of the phosphate groups, salvage is limited to free bases and nucleosides. Salvage is very important for many types of organisms and cells. It has been shown that in quiescent or terminally differentiated mammalian cells, resting in the G0 phase, ribonucleotide reductase is not produced due to a block during transcription and the cells rely on salvage for deoxyribonucleotides for DNA repair [PMID 3044582, 1696835]. Similarly, the salvage pathway is the sole provider of deoxyribonucleotides to be used in DNA repair or mitochondrial DNA replication in G1 cells. Studies with the plant Arabidopsis thaliana showed that uracil salvage is necessary for early development [PMID 19563437] and that uridine salvage plays a crucial role in photoassimilate allocation and partioning [PMID 21828290]. The deoxyribonucleosides enter through the cell membrane by facilitated diffusion via a low affinity, high capacity, non-concentrative nucleoside carrier protein with a wide specificity, possessed by almost all animal cells [PMID 3048401]. The next step in the salvage pathway is the phosphorylation of the nucleosides to monophosphates. Once phosphorylation occurs, the nucleotides are trapped intracellularly due to their negative charge. About This Pathway As shown in the pathway pyrimidine deoxyribonucleosides salvage, the deoxyribonucleosides are imported into the cell and phosphorylated by deoxyribonucleoside kinases at the 5' position. The monophosphates are then phosphorylated further to form the triphosphates that are required for DNA synthesis, as described in this pathway. dTMP is phosphorylated to the diphosphate form by a specific dTMP kinase (EC 2.7.4.9), while dCMP is phosphorylated in eukaryotes by the bifunctional UMP/CMP kinase (EC 2.7.4.14) and in prokaryotes by a dedicated (d)CMP kinase (EC 2.7.4.25). Both diphosphates, dUDP and dCDP, are phosphorylated to the triphosphate forms by the broad-substrate range nucleoside-diphosphate kinase (EC 2.7.4.6).
